A KEGG organism pathway
Organism: Daucus carota (carrot) (Eukaryotes > Plants > Eudicots > Parsley family)
Projected from a reference pathway through KEGG orthologs, so not all of it need apply to this organism.

## Reactions
* 1-Methylxanthine => 1-Methyluric acid. 1-Methylxanthine + H2O + Oxygen <=> 1-Methyluric acid + Hydrogen peroxide (R07942, EC 1.17.3.2). Catalysed by xanthine dehydrogenase/oxidase: 108226793.
* 1,3,7-Trimethyluric acid => 3,6,8-Trimethylallantoin. 1,3,7-Trimethyluric acid + Oxygen + 2 H2O <=> 3,6,8-Trimethylallantoin + CO2 + Hydrogen peroxide (R07981, EC 1.7.3.3). Catalysed by urate oxidase: 108205953.
* 1,7-Dimethylxanthine => 1,7-Dimethyluric acid. 1,7-Dimethylxanthine + Oxygen + H2O <=> 1,7-Dimethyluric acid + Hydrogen peroxide (R07977, EC 1.17.3.2). Catalysed by xanthine dehydrogenase/oxidase: 108226793.
* Theobromine => 3,7-Dimethyluric acid. Theobromine + H2O + Oxygen <=> 3,7-Dimethyluric acid + Hydrogen peroxide (R07978, EC 1.17.3.2). Catalysed by xanthine dehydrogenase/oxidase: 108226793.
* 7-Methylxanthine => 7-Methyluric acid. 7-Methylxanthine + Oxygen + H2O <=> 7-Methyluric acid + Hydrogen peroxide (R07979, EC 1.17.3.2). Catalysed by xanthine dehydrogenase/oxidase: 108226793.

The pathway described above: Caffeine metabolism - Daucus carota (carrot)
KEGG pathway dcr00232
Class: Metabolism > Biosynthesis of other secondary metabolites
